MLOC_23884 targets
Hordeum vulgare, PlantRegMap

Method: promoter scan with the factor's binding motif, no further support

Genes with the motif in their promoter (904):
MLOC_10001 MLOC_10023 MLOC_10024 MLOC_10100 MLOC_10282 MLOC_10315 MLOC_10316 MLOC_10322 MLOC_10342 MLOC_10343 MLOC_10397 MLOC_10401 MLOC_10408 MLOC_10411 MLOC_10420 MLOC_1044 MLOC_10509 MLOC_10538 MLOC_10576 MLOC_10603 MLOC_10621 MLOC_10698 MLOC_10699 MLOC_10832 MLOC_10838
MLOC_10854 MLOC_10954 MLOC_10955 MLOC_1104 MLOC_11063 MLOC_11065 MLOC_11201 MLOC_11220 MLOC_11273 MLOC_11428 MLOC_1154 MLOC_11621 MLOC_1165 MLOC_1167 MLOC_11701 MLOC_11714 MLOC_11751 MLOC_11920 MLOC_11952 MLOC_11988 MLOC_12052 MLOC_12176 MLOC_12203 MLOC_12359 MLOC_12515
MLOC_12558 MLOC_1260 MLOC_12609 MLOC_12624 MLOC_12708 MLOC_12811 MLOC_12866 MLOC_12952 MLOC_12967 MLOC_12978 MLOC_12995 MLOC_13076 MLOC_13106 MLOC_13305 MLOC_13310 MLOC_13481 MLOC_13583 MLOC_13623 MLOC_13626 MLOC_13628 MLOC_13658 MLOC_13704 MLOC_13742 MLOC_14016 MLOC_14017
MLOC_14078 MLOC_14107 MLOC_14235 MLOC_14483 MLOC_14504 MLOC_14514 MLOC_14589 MLOC_14590 MLOC_14605 MLOC_14628 MLOC_14635 MLOC_14658 MLOC_14671 MLOC_14735 MLOC_14806 MLOC_14882 MLOC_14887 MLOC_14997 MLOC_15034 MLOC_15107 MLOC_15183 MLOC_15296 MLOC_15418 MLOC_15538 MLOC_15553
MLOC_15580 MLOC_15678 MLOC_15685 MLOC_15746 MLOC_15798 MLOC_1587 MLOC_15927 MLOC_15937 MLOC_15952 MLOC_16020 MLOC_16042 MLOC_16056 MLOC_16101 MLOC_16202 MLOC_16223 MLOC_16279 MLOC_16305 MLOC_1635 MLOC_16534 MLOC_16824 MLOC_16958 MLOC_17081 MLOC_17211 MLOC_17216 MLOC_17450
MLOC_17477 MLOC_17513 MLOC_17692 MLOC_17849 MLOC_17894 MLOC_17920 MLOC_18048 MLOC_18065 MLOC_18100 MLOC_18166 MLOC_18185 MLOC_18288 MLOC_18334 MLOC_18522 MLOC_18557 MLOC_18763 MLOC_18857 MLOC_18904 MLOC_19185 MLOC_19196 MLOC_19234 MLOC_19468 MLOC_19551 MLOC_19594 MLOC_19653
MLOC_19849 MLOC_19879 MLOC_19924 MLOC_19955 MLOC_20119 MLOC_2019 MLOC_20199 MLOC_20384 MLOC_20391 MLOC_20588 MLOC_20698 MLOC_20759 MLOC_20786 MLOC_20807 MLOC_20864 MLOC_21137 MLOC_21183 MLOC_21199 MLOC_21222 MLOC_21273 MLOC_21372 MLOC_21507 MLOC_21512 MLOC_21595 MLOC_21602
MLOC_21796 MLOC_22407 MLOC_22599 MLOC_23006 MLOC_23147 MLOC_23156 MLOC_23208 MLOC_23578 MLOC_2366 MLOC_23693 MLOC_23712 MLOC_24404 MLOC_24657 MLOC_25129 MLOC_25990 MLOC_26247 MLOC_26663 MLOC_2675 MLOC_2714 MLOC_2725 MLOC_27623 MLOC_27686 MLOC_27693 MLOC_27727 MLOC_28269
MLOC_28437 MLOC_2864 MLOC_28842 MLOC_28869 MLOC_2921 MLOC_2935 MLOC_29362 MLOC_29559 MLOC_29775 MLOC_30102 MLOC_3037 MLOC_30580 MLOC_30925 MLOC_3110 MLOC_3112 MLOC_3124 MLOC_3130 MLOC_31732 MLOC_31948 MLOC_32384 MLOC_32593 MLOC_32812 MLOC_33004 MLOC_33441 MLOC_33477
MLOC_33510 MLOC_33513 MLOC_33530 MLOC_33688 MLOC_3397 MLOC_34131 MLOC_34575 MLOC_34595 MLOC_34607 MLOC_34646 MLOC_34653 MLOC_34670 MLOC_34697 MLOC_34820 MLOC_34872 MLOC_35005 MLOC_35028 MLOC_35134 MLOC_35529 MLOC_35585 MLOC_35598 MLOC_35778 MLOC_35828 MLOC_35874 MLOC_3611
MLOC_36364 MLOC_36388 MLOC_36463 MLOC_36488 MLOC_36500 MLOC_36520 MLOC_36919 MLOC_36926 MLOC_36947 MLOC_36953 MLOC_3698 MLOC_372 MLOC_37211 MLOC_37224 MLOC_37315 MLOC_37508 MLOC_37530 MLOC_37549 MLOC_37576 MLOC_3759 MLOC_37627 MLOC_37647 MLOC_37657 MLOC_37758 MLOC_37768
MLOC_37780 MLOC_37863 MLOC_37921 MLOC_38205 MLOC_38236 MLOC_38288 MLOC_38340 MLOC_38368 MLOC_3842 MLOC_38435 MLOC_38475 MLOC_38476 MLOC_38490 MLOC_38514 MLOC_38622 MLOC_38631 MLOC_38753 MLOC_38762 MLOC_3912 MLOC_39369 MLOC_3948 MLOC_39547 MLOC_39626 MLOC_39743 MLOC_3981
MLOC_40332 MLOC_40611 MLOC_4164 MLOC_41854 MLOC_4226 MLOC_42384 MLOC_4257 MLOC_4280 MLOC_42826 MLOC_42990 MLOC_43017 MLOC_43327 MLOC_43329 MLOC_4353 MLOC_43575 MLOC_43759 MLOC_4382 MLOC_43885 MLOC_43902 MLOC_43913 MLOC_43961 MLOC_44084 MLOC_44104 MLOC_44185 MLOC_44228
MLOC_44237 MLOC_44271 MLOC_44309 MLOC_44325 MLOC_44363 MLOC_44483 MLOC_44606 MLOC_44739 MLOC_45035 MLOC_45065 MLOC_45195 MLOC_4529 MLOC_45294 MLOC_45314 MLOC_45405 MLOC_4551 MLOC_45672 MLOC_46058 MLOC_46212 MLOC_46377 MLOC_46471 MLOC_47015 MLOC_4704 MLOC_47084 MLOC_47441
MLOC_47482 MLOC_4757 MLOC_4762 MLOC_4800 MLOC_48023 MLOC_48075 MLOC_48207 MLOC_48388 MLOC_48455 MLOC_4848 MLOC_4863 MLOC_49166 MLOC_492 MLOC_4943 MLOC_49483 MLOC_4970 MLOC_4983 MLOC_49844 MLOC_501 MLOC_50932 MLOC_50944 MLOC_50952 MLOC_50960 MLOC_50974 MLOC_51058
MLOC_51090 MLOC_51096 MLOC_51107 MLOC_51112 MLOC_51273 MLOC_51400 MLOC_51411 MLOC_51412 MLOC_51450 MLOC_51577 MLOC_51598 MLOC_51797 MLOC_51868 MLOC_51940 MLOC_51968 MLOC_51982 MLOC_51988 MLOC_52096 MLOC_52114 MLOC_52242 MLOC_52257 MLOC_52356 MLOC_52393 MLOC_52418 MLOC_52472
MLOC_52486 MLOC_52515 MLOC_52523 MLOC_52562 MLOC_52579 MLOC_52698 MLOC_52702 MLOC_52704 MLOC_52728 MLOC_52874 MLOC_52938 MLOC_52947 MLOC_53066 MLOC_53102 MLOC_53245 MLOC_53353 MLOC_53505 MLOC_5352 MLOC_53598 MLOC_53689 MLOC_53697 MLOC_53811 MLOC_53910 MLOC_53917 MLOC_53928
MLOC_53981 MLOC_5405 MLOC_54063 MLOC_54096 MLOC_54157 MLOC_54176 MLOC_54180 MLOC_54213 MLOC_54242 MLOC_54283 MLOC_54376 MLOC_54490 MLOC_54507 MLOC_54583 MLOC_54598 MLOC_54618 MLOC_54626 MLOC_54736 MLOC_54838 MLOC_54895 MLOC_54925 MLOC_54943 MLOC_54956 MLOC_55032 MLOC_5505
MLOC_55054 MLOC_55094 MLOC_55160 MLOC_55247 MLOC_55281 MLOC_55325 MLOC_55343 MLOC_55370 MLOC_55385 MLOC_55413 MLOC_55516 MLOC_55538 MLOC_55570 MLOC_55594 MLOC_55655 MLOC_55659 MLOC_55677 MLOC_55701 MLOC_55710 MLOC_55724 MLOC_55762 MLOC_55847 MLOC_5585 MLOC_55972 MLOC_55975
MLOC_56003 MLOC_56052 MLOC_56083 MLOC_56085 MLOC_56095 MLOC_56106 MLOC_5614 MLOC_56183 MLOC_56184 MLOC_56244 MLOC_56322 MLOC_56327 MLOC_56361 MLOC_56390 MLOC_56451 MLOC_56502 MLOC_56503 MLOC_56507 MLOC_56516 MLOC_56689 MLOC_57150 MLOC_57186 MLOC_57232 MLOC_57284 MLOC_57298
MLOC_57328 MLOC_57411 MLOC_5743 MLOC_57434 MLOC_57538 MLOC_57607 MLOC_57619 MLOC_57746 MLOC_57764 MLOC_57796 MLOC_57812 MLOC_57836 MLOC_57839 MLOC_57998 MLOC_58024 MLOC_58082 MLOC_58126 MLOC_58144 MLOC_58156 MLOC_58368 MLOC_58410 MLOC_58414 MLOC_58415 MLOC_58540 MLOC_58616
MLOC_58628 MLOC_58803 MLOC_58813 MLOC_58868 MLOC_58889 MLOC_58904 MLOC_58913 MLOC_59029 MLOC_59049 MLOC_59172 MLOC_59173 MLOC_59214 MLOC_59219 MLOC_59224 MLOC_59328 MLOC_5942 MLOC_59424 MLOC_59450 MLOC_59451 MLOC_59556 MLOC_59602 MLOC_59784 MLOC_59845 MLOC_59902 MLOC_59924
MLOC_59938 MLOC_60110 MLOC_60132 MLOC_60283 MLOC_60385 MLOC_60455 MLOC_60499 MLOC_60521 MLOC_60535 MLOC_60542 MLOC_6069 MLOC_6077 MLOC_60784 MLOC_6081 MLOC_60867 MLOC_60945 MLOC_6100 MLOC_61042 MLOC_6121 MLOC_61300 MLOC_61343 MLOC_6135 MLOC_61355 MLOC_61366 MLOC_61390
MLOC_61444 MLOC_61453 MLOC_61489 MLOC_61541 MLOC_61591 MLOC_61668 MLOC_61799 MLOC_61912 MLOC_61980 MLOC_61996 MLOC_62120 MLOC_62238 MLOC_62294 MLOC_62340 MLOC_62347 MLOC_62354 MLOC_62364 MLOC_62438 MLOC_62449 MLOC_62514 MLOC_62551 MLOC_62724 MLOC_62766 MLOC_62775 MLOC_62784
MLOC_62823 MLOC_62963 MLOC_63030 MLOC_63031 MLOC_63045 MLOC_63186 MLOC_63199 MLOC_63238 MLOC_6341 MLOC_63510 MLOC_63528 MLOC_63540 MLOC_63550 MLOC_63653 MLOC_63739 MLOC_6378 MLOC_63819 MLOC_63995 MLOC_64103 MLOC_64106 MLOC_64208 MLOC_64296 MLOC_64317 MLOC_64328 MLOC_64392
MLOC_64423 MLOC_64454 MLOC_64493 MLOC_645 MLOC_64506 MLOC_64518 MLOC_64567 MLOC_64592 MLOC_64650 MLOC_64671 MLOC_64685 MLOC_64735 MLOC_64781 MLOC_64797 MLOC_64879 MLOC_64977 MLOC_65003 MLOC_65056 MLOC_65081 MLOC_6513 MLOC_65161 MLOC_65250 MLOC_65262 MLOC_65298 MLOC_65451
MLOC_65477 MLOC_6559 MLOC_6563 MLOC_65690 MLOC_65903 MLOC_65941 MLOC_66000 MLOC_66075 MLOC_66076 MLOC_66217 MLOC_66229 MLOC_66257 MLOC_66323 MLOC_66388 MLOC_66478 MLOC_66483 MLOC_66513 MLOC_66521 MLOC_66541 MLOC_66582 MLOC_66585 MLOC_66650 MLOC_66701 MLOC_66740 MLOC_66751
MLOC_66806 MLOC_66878 MLOC_66893 MLOC_67012 MLOC_67040 MLOC_67073 MLOC_67101 MLOC_67140 MLOC_67152 MLOC_67194 MLOC_67262 MLOC_67311 MLOC_67394 MLOC_67419 MLOC_67517 MLOC_67644 MLOC_67657 MLOC_6781 MLOC_67843 MLOC_67854 MLOC_67875 MLOC_67910 MLOC_67937 MLOC_68 MLOC_68060
MLOC_68071 MLOC_68129 MLOC_6821 MLOC_68242 MLOC_68274 MLOC_68357 MLOC_68678 MLOC_68682 MLOC_68701 MLOC_68710 MLOC_68761 MLOC_68841 MLOC_68892 MLOC_68918 MLOC_68986 MLOC_69002 MLOC_69019 MLOC_69029 MLOC_69043 MLOC_69098 MLOC_69163 MLOC_69206 MLOC_6921 MLOC_69420 MLOC_69467
MLOC_69470 MLOC_69516 MLOC_69581 MLOC_69861 MLOC_69930 MLOC_69959 MLOC_69970 MLOC_69983 MLOC_70194 MLOC_70266 MLOC_70309 MLOC_70428 MLOC_70458 MLOC_70538 MLOC_70558 MLOC_70573 MLOC_70589 MLOC_70637 MLOC_70653 MLOC_7068 MLOC_70895 MLOC_70904 MLOC_70916 MLOC_70918 MLOC_70973
MLOC_71026 MLOC_71074 MLOC_71219 MLOC_71237 MLOC_71314 MLOC_71397 MLOC_7153 MLOC_71562 MLOC_71584 MLOC_7161 MLOC_71727 MLOC_71728 MLOC_71767 MLOC_71801 MLOC_7195 MLOC_72045 MLOC_72059 MLOC_72067 MLOC_72181 MLOC_72191 MLOC_72198 MLOC_72231 MLOC_7225 MLOC_72280 MLOC_72316
MLOC_72486 MLOC_72495 MLOC_72570 MLOC_72629 MLOC_72648 MLOC_72662 MLOC_72730 MLOC_72733 MLOC_7275 MLOC_7278 MLOC_72783 MLOC_72785 MLOC_72803 MLOC_72809 MLOC_72826 MLOC_72883 MLOC_72921 MLOC_73102 MLOC_73186 MLOC_73301 MLOC_73367 MLOC_73371 MLOC_73380 MLOC_73512 MLOC_73565
MLOC_73607 MLOC_73617 MLOC_73619 MLOC_73823 MLOC_73858 MLOC_73883 MLOC_73976 MLOC_74047 MLOC_74169 MLOC_74323 MLOC_74711 MLOC_74713 MLOC_74720 MLOC_74816 MLOC_74959 MLOC_75040 MLOC_75083 MLOC_75182 MLOC_75245 MLOC_75288 MLOC_75335 MLOC_75493 MLOC_75514 MLOC_75525 MLOC_75655
MLOC_75668 MLOC_75685 MLOC_75778 MLOC_75815 MLOC_76025 MLOC_7606 MLOC_76080 MLOC_76100 MLOC_76444 MLOC_76453 MLOC_76499 MLOC_76508 MLOC_76675 MLOC_76706 MLOC_76709 MLOC_76809 MLOC_76929 MLOC_77043 MLOC_77059 MLOC_77121 MLOC_77208 MLOC_77446 MLOC_77502 MLOC_77536 MLOC_77651
MLOC_77686 MLOC_77721 MLOC_77778 MLOC_77869 MLOC_7790 MLOC_77922 MLOC_78115 MLOC_7818 MLOC_78180 MLOC_7826 MLOC_78405 MLOC_7845 MLOC_78452 MLOC_78596 MLOC_78779 MLOC_78849 MLOC_79446 MLOC_79471 MLOC_79567 MLOC_7958 MLOC_80064 MLOC_80127 MLOC_80143 MLOC_80221 MLOC_80281
MLOC_80586 MLOC_80599 MLOC_80829 MLOC_81131 MLOC_81137 MLOC_81219 MLOC_81233 MLOC_81297 MLOC_81448 MLOC_81494 MLOC_81553 MLOC_81645 MLOC_81720 MLOC_81737 MLOC_81761 MLOC_81977 MLOC_82049 MLOC_82108 MLOC_8212 MLOC_8221 MLOC_8499 MLOC_8537 MLOC_8612 MLOC_9013 MLOC_9189
MLOC_945 MLOC_9827 MLOC_9896 MLOC_9937
